698960.3 (emmamglass/Gardnerella_Pangenome): Inositol phosphate metabolism
Organism: Gardnerella greenwoodii 00703Dmash
3 reactions and 1 gene.
The model file names no subsystems; reactions are grouped by the subsystem or pathway that their identifiers have in BiGG, VMH, KEGG or MetaCyc, so a group may be only a fragment of its pathway.
Gene identifiers with a prefix, such as gva:HMPREF0424_0896, appear to be sequence matches in KEGG and can belong to other species.

1. 1D-myo-Inositol 1-phosphate phosphohydrolase (rxn30897_c), EC 3.1.3.25
   Inositol 1-phosphate + H2O -> L-Inositol + Phosphate  (cytosol)
   Genes: gva:HMPREF0424_0896

2. CDPdiacylglycerol:myo-inositol 3-phosphatidyltransferase (rxn06046_c), EC 2.7.8.11
   L-Inositol + CDP-diacylglycerol <-> 1-Phosphatidyl-myo-inositol + CMP + H+  (cytosol)

3. 1D-myo-Inositol 4-phosphate phosphohydrolase (rxn28169_c), EC 3.1.3.25
   Inositol 4-phosphate + H2O -> Phosphate + L-Inositol  (cytosol)
   Genes: gva:HMPREF0424_0896